Carbohydrates and related molecules in Microbulbifer agarilyticus GP101
Subsystem of EMBL GEMs Microbulbifer agarilyticus GP101, a genome-scale metabolic model of Microbulbifer agarilyticus GP101. It holds 6 reactions and 5 genes.
The model file names no subsystems; reactions are grouped by the subsystem or pathway that their identifiers have in BiGG, VMH, KEGG or MetaCyc, so a group may be only a fragment of its pathway.

reaction | equation | compartment | EC | gene rule | PMID
AAMYL_1: Alpha amylase | Starch → Dextrin | extracellular space | 3.2.1.1 | WP_077405009.1 | -
ALDD3: Aldehyde dehydrogenase  propanal  NAD | H2O + NAD+ + Propanal → 2 H+ + NADH + Propionate (n-C3:0) | cytosol | - | WP_077404738.1 | -
FORAMD | H2O + Formamide → Formate + Ammonium | cytosol | 3.5.1.49 | WP_077404193.1 | -
GLXCBL: Glyoxalate carboligase | 2 Glyoxylate + H+ → CO2 + 2 Hydroxy 3 oxopropanoate | cytosol | 4.1.1.47 | - | -
HOXPRx: 2 hydroxy 3 oxopropionate reductase  NAD | (R)-Glycerate + NAD+ ⇌ H+ + NADH + 2 Hydroxy 3 oxopropanoate | cytosol | 1.1.1, 1.1.1.60 | WP_077404464.1 | -
MLTG6: Maltodextrin glucosidase  dextrin | 2 H2O + Dextrin → 2 D-Glucose | cytosol | - | WP_077406889.1 | -